Serine biosynthesis in Bacillus selenitireducens MLS10

Genome GCF_000093085.1 (Bacilli); 4 of 4 orthologous groups present.

- SerA, Phosphoglycerate dehydrogenase (COG0111; EC 1.1.1.95): BSEL_RS11050 (WP_013173096.1, 536 aa), BSEL_RS13840 (WP_013173629.1, 316 aa), BSEL_RS14590 (WP_041581998.1, 316 aa)
- SerC, Phosphoserine aminotransferase (COG1932; EC 2.6.1.52): BSEL_RS12625 (WP_041581952.1, 362 aa)
- SerB, Phosphoserine phosphatase (COG0560; EC 3.1.3.3): BSEL_RS14795 (WP_013173813.1, 230 aa)
- GlyA, Glycine/serine hydroxymethyltransferase (COG0112; EC 2.1.2.1): BSEL_RS16000 (WP_041582579.1, 417 aa)
